Pathway: C5-Branched dibasic acid metabolism - Catellatospora sp. IY07-71
KEGG pathway cati00660
Organism: Catellatospora sp. IY07-71 (Prokaryotes > Bacteria > Actinomycetota > Catellatospora)
Projected from a reference pathway through KEGG orthologs, so not all of it need apply to this organism.
Class: Metabolism > Carbohydrate metabolism

Isoleucine biosynthesis, pyruvate => 2-oxobutanoate (module M00535, partly present)
1) Pyruvate => (R)-2-Methylmalate. Reaction R07399. No gene is listed for this step.
2) (R)-2-Methylmalate <=> 2-Methylmaleate. (R)-2-Methylmalate <=> 2-Methylmaleate + H2O (R03896, EC 4.2.1.35). Catalysed by 3-isopropylmalate/(R)-2-methylmalate dehydratase large subunit: leuC (CS0771_23040); 3-isopropylmalate/(R)-2-methylmalate dehydratase small subunit: leuD (CS0771_23050).
3) 2-Methylmaleate <=> D-erythro-3-Methylmalate. 2-Methylmaleate + H2O <=> D-erythro-3-Methylmalate (R03898, EC 4.2.1.35). Catalysed by 3-isopropylmalate/(R)-2-methylmalate dehydratase large subunit: leuC; 3-isopropylmalate/(R)-2-methylmalate dehydratase small subunit: leuD.
4) D-erythro-3-Methylmalate <=> 2-Oxobutanoate. 2-Oxobutanoate + CO2 + NADH + H+ <=> D-erythro-3-Methylmalate + NAD+ (R00994, EC 1.1.1.85). Catalysed by 3-isopropylmalate dehydrogenase: leuB (CS0771_22720).

Further reactions
  Pyruvate => (S)-2-Acetolactate. (S)-2-Acetolactate + CO2 <=> 2 Pyruvate (R00226, EC 2.2.1.6). Catalysed by acetolactate synthase I/II/III large subunit: CS0771_22620; acetolactate synthase I/III small subunit: ilvH (CS0771_22630).
  Itaconate <=> Itaconyl-CoA. ATP + Itaconate + CoA <=> ADP + Orthophosphate + Itaconyl-CoA (R02404, EC 6.2.1.5). Catalysed by succinyl-CoA synthetase alpha subunit: CS0771_06000; succinyl-CoA synthetase beta subunit: sucC1 (CS0771_06010).
